Chorismate biosynthesis in Cyanobium usitatum str. Tous

Class: Metabolic intermediate biosynthesis. Proteins placed by automatic annotation (unreviewed entries).

Sub-pathway: chorismate from D-erythrose 4-phosphate and phosphoenolpyruvate
Step 1 of 7: 3-deoxy-7-phosphoheptulonate synthase (EC 2.5.1.54). Genes: C7K55_06370 (A0A2P7MWQ3)
  D-erythrose 4-phosphate + phosphoenolpyruvate + H2O = 7-phospho-2-dehydro-3-deoxy-D-arabino-heptonate + phosphate [RHEA:14717]
Step 2 of 7: 3-dehydroquinate synthase (EC 4.2.3.4). Genes: aroB (C7K55_01540, A0A2P7N1U0)
  7-phospho-2-dehydro-3-deoxy-D-arabino-heptonate = 3-dehydroquinate + phosphate [RHEA:21968]
Step 3 of 7: 3-dehydroquinate dehydratase (EC 4.2.1.10). Genes: aroQ (C7K55_03295, A0A2P7MZ68)
  3-dehydroquinate = 3-dehydroshikimate + H2O [RHEA:21096]
Step 4 of 7: shikimate dehydrogenase (NADP(+)) (EC 1.1.1.25). Genes: aroE (C7K55_06330, A0A2P7MX92)
  shikimate + NADP(+) = 3-dehydroshikimate + NADPH + H(+) [RHEA:17737]
Step 5 of 7: shikimate kinase (EC 2.7.1.71). Genes: aroK (C7K55_12640, A0A2P7MQS1)
  shikimate + ATP = 3-phosphoshikimate + ADP + H(+) [RHEA:13121]
Step 6 of 7: 3-phosphoshikimate 1-carboxyvinyltransferase (EC 2.5.1.19). Genes: aroA (C7K55_02900, A0A2P7N0G6)
  3-phosphoshikimate + phosphoenolpyruvate = 5-O-(1-carboxyvinyl)-3-phosphoshikimate + phosphate [RHEA:21256]
Step 7 of 7: chorismate synthase (EC 4.2.3.5). Genes: aroC (C7K55_08645, A0A2P7MUZ6)
  5-O-(1-carboxyvinyl)-3-phosphoshikimate = chorismate + phosphate [RHEA:21020]
